Mannan Metabolism in Saccharothrix syringae NRRL B 16468
Subsystem of EMBL GEMs Saccharothrix syringae NRRL B 16468, a genome-scale metabolic model of Saccharothrix syringae NRRL B 16468. It holds 3 reactions and 1 gene.
The model file names no subsystems; reactions are grouped by the subsystem or pathway that their identifiers have in BiGG, VMH, KEGG or MetaCyc, so a group may be only a fragment of its pathway.

reaction | equation | compartment | EC | gene rule | PMID
Mannase | H2O + Mannotetraose → D-Mannose + Mannotriose (beta-1,4) | cytosol | - | WP_033432839.1 | -
Mannase | H2O + Mannotriose (beta-1,4) → D-Mannose + Mannobiose (beta-1,4) | cytosol | - | WP_033432839.1 | -
Mannase | H2O + Mannobiose (beta-1,4) → 2 D-Mannose | cytosol | - | WP_033432839.1 | -